Organism: Rhodotorula toruloides NP11. Proteins placed by automatic annotation (unreviewed entries).

Other members. Genes: RHTO_02312 (M7WKF8), RHTO_03324 (M7WR95)

Pathway: L-lysine degradation via saccharopine pathway (amino-acid degradation) in Rhodotorula toruloides NP11.
